Organism: Mus musculus (translated from human by orthology)

Regulation collected from pathway and interaction resources:
1. Binding partners, no direction known: Aatf [HINT, IntAct; PMID 33961781, 35271311, 25416956, 30021884]

Target: Ngdn
Identifier: Q9DB96
Protein name: Neuroguidin